Prephenate biosynthesis in Dyadobacter flavalbus

Class: Metabolic intermediate biosynthesis. Proteins placed by automatic annotation (unreviewed entries).

Sub-pathway: prephenate from chorismate
Step 1 of 1: chorismate mutase (EC 5.4.99.5); prephenate dehydratase (EC 4.2.1.51). Genes: pheA (FEM33_11000, A0A5M8QWK4)
  chorismate = prephenate [RHEA:13897]
  prephenate + H(+) = 3-phenylpyruvate + CO2 + H2O [RHEA:21648]
